Hematopoietic stem cell gene regulation by GABP alpha/beta complex
Equus caballus pathway, WikiPathways WP3657
This pathway was inferred from Homo sapiens pathway WP3657.gpml (WP3657_r141983) with a 90.0% conversion rate.
Classified as: hematopoietic stem cell; DNA modification pathway

GABP alpha/beta complex mediates the maintenance of hematopoietic stem cells (HSCs) through control of proteins necessary for epigenetic modification and transcription regulation. The activation of key transcription factors and proteins required for HSC survival, self renewal, quiescence, differentiation, and aging is controlled by the GABP alpha/beta complex. This complex also down-regulates GZMB, protein important for inhibiting HSC survival. This pathway is based on figure 7 from Yu et al.


Proteins on this pathway have targeted assays available via the CPTAC Assay Portal.

How the pathway is wired (the order is not curated; it follows the arrows of the diagram):
1. GABPA:GABPB1 complex -> GABPA:GABPB1 complex
2. GABPA:GABPB1 complex -> (SMARCA4, DNMT1, EP300)
3. GABPA:GABPB1 complex -> (ETV6, ZFX, SMAD4, FOXO3)
4. GABPA:GABPB1 complex -> (DNMT3B, DNMT3A, CREBBP)
5. GABPA:GABPB1 complex -> (BCL2, BCL2L1, MCL1)
6. GABPA:GABPB1 complex -| GZMB
7. GABPA:GABPB1 complex -> TERF2
8. GABPA:GABPB1 complex -> ATM
9. GABPA:GABPB1 complex -> PTEN
10. GABPA:GABPB1 complex -> FLT3
11. (SMARCA4, DNMT1, EP300) -> GABPA:GABPB1 complex (dashed line)
12. (SMARCA4, DNMT1, EP300) -> (ETV6, ZFX, SMAD4, FOXO3) (dashed line)
13. (SMARCA4, DNMT1, EP300) -> [Chromatin remodeling and epigenetic modifications]
14. (ETV6, ZFX, SMAD4, FOXO3) -> GABPA:GABPB1 complex (dashed line)
15. (ETV6, ZFX, SMAD4, FOXO3) -> (SMARCA4, DNMT1, EP300) (dashed line)
16. (ETV6, ZFX, SMAD4, FOXO3) -> [HSC survival]
17. (ETV6, ZFX, SMAD4, FOXO3) -> [HSC self renewal]
18. (ETV6, ZFX, SMAD4, FOXO3) -> [HSC quiescence]
19. [Chromatin remodeling and epigenetic modifications] -> [HSC survival]
20. [Chromatin remodeling and epigenetic modifications] -> [HSC self renewal]
21. [Chromatin remodeling and epigenetic modifications] -> [HSC differentiation]
22. (DNMT3B, DNMT3A, CREBBP) -> [Chromatin remodeling and epigenetic modifications]
23. (BCL2, BCL2L1, MCL1) -> [HSC survival]
24. GZMB -| [HSC survival]
25. TERF2 -> [HSC aging]
26. ATM -> [HSC aging]
27. PTEN -> [HSC quiescence]
28. FLT3 -> [HSC differentiation]

Members (20): SMARCA4, BCL2, DNMT3B, DNMT3A, TERF2, ETV6, DNMT1, ZFX, GZMB, SMAD4, GABPA, PTEN, BCL2L1, FOXO3, GABPB1, FLT3, CREBBP, EP300, ATM, MCL1

Linked pathways: HSC self renewal; HSC differentiation; HSC aging; Chromatin remodeling and epigenetic modifications; HSC survival; HSC quiescence
Diagram labels: Legend; Hypothetical interactions; Physiological effects; GABP complex autoregulation; Key HSC transcription factors
Notes on components:
- [HSC aging]: Identifier Not Found
- GABPB1: GABPB Not Specified
- [HSC quiescence]: Identifier Not Found
References:
- Yu S et al. (2011) GABP controls a critical transcription regulatory module that is essential for maintenance and differentiation of hematopoietic stem/progenitor cells. Blood. PMID 21139080